Pathway: Pentose phosphate pathway - Corynebacterium occultum
KEGG pathway cok00030
Organism: Corynebacterium occultum (Prokaryotes > Bacteria > Actinomycetota > Corynebacterium)
Projected from a reference pathway through KEGG orthologs, so not all of it need apply to this organism.
Class: Metabolism > Carbohydrate metabolism

The pentose phosphate pathway is a process of glucose turnover that produces NADPH as reducing equivalents and pentoses as essential parts of nucleotides. There are two different phases in the pathway. One is irreversible oxidative phase in which glucose-6P is converted to ribulose-5P by oxidative decarboxylation, and NADPH is generated. The other is reversible non-oxidative phase in which phosphorylated sugars are interconverted to generate xylulose-5P, ribulose-5P, and ribose-5P. Phosphoribosyl pyrophosphate (PRPP) formed from ribose-5P is an activated compound used in the biosynthesis of histidine and purine/pyrimidine nucleotides. This pathway map also shows the Entner-Doudoroff pathway where 6-P-gluconate is dehydrated and then cleaved into pyruvate and glyceraldehyde-3P.

Pentose phosphate pathway (Pentose phosphate cycle) (module M00004, complete in this genome):
Step 1: beta-D-Glucose 6-phosphate => D-Glucono-1,5-lactone 6-phosphate. beta-D-Glucose 6-phosphate + NADP+ <=> D-Glucono-1,5-lactone 6-phosphate + NADPH + H+ (R02736, EC 1.1.1.363, 1.1.1.49). Catalysed by glucose-6-phosphate 1-dehydrogenase: zwf1 (COCCU_07700), zwf2 (COCCU_08830). Alternatively: beta-D-Glucose 6-phosphate + NAD+ <=> D-Glucono-1,5-lactone 6-phosphate + NADH + H+ (R10907, EC 1.1.1.363). Catalysed by glucose-6-phosphate 1-dehydrogenase: zwf1, zwf2.
Step 2: D-Glucono-1,5-lactone 6-phosphate => 6-Phospho-D-gluconate. D-Glucono-1,5-lactone 6-phosphate + H2O <=> 6-Phospho-D-gluconate (R02035, EC 3.1.1.31). Catalysed by 6-phosphogluconolactonase: pgl (COCCU_07710).
Step 3: 6-Phospho-D-gluconate => D-Ribulose 5-phosphate. 6-Phospho-D-gluconate + NADP+ <=> D-Ribulose 5-phosphate + CO2 + NADPH + H+ (R01528, EC 1.1.1.44). Catalysed by 6-phosphogluconate dehydrogenase: gndA (COCCU_07040). Alternatively: 6-Phospho-D-gluconate + NAD+ <=> D-Ribulose 5-phosphate + CO2 + NADH + H+ (R10221, EC 1.1.1.343). Catalysed by 6-phosphogluconate dehydrogenase: gndA.
Step 4: D-Ribulose 5-phosphate <=> D-Xylulose 5-phosphate (R01529, EC 5.1.3.1). Catalysed by ribulose-phosphate 3-epimerase: rpe (COCCU_07785).
Step 5: From the product of step 3: D-Ribulose 5-phosphate <=> D-Ribose 5-phosphate. D-Ribose 5-phosphate <=> D-Ribulose 5-phosphate (R01056, EC 5.3.1.6). Catalysed by ribose 5-phosphate isomerase B: rpiB (COCCU_10825).
Step 6: D-Ribose 5-phosphate + D-Xylulose 5-phosphate <=> Sedoheptulose 7-phosphate + D-Glyceraldehyde 3-phosphate. Sedoheptulose 7-phosphate + D-Glyceraldehyde 3-phosphate <=> D-Ribose 5-phosphate + D-Xylulose 5-phosphate (R01641, EC 2.2.1.1). Catalysed by transketolase: tkt (COCCU_07690).
Step 7: Sedoheptulose 7-phosphate + D-Glyceraldehyde 3-phosphate <=> D-Erythrose 4-phosphate + D-Fructose 6-phosphate (R08575, EC 2.2.1.2). Catalysed by transaldolase: tal (COCCU_07695).
Step 8: D-Erythrose 4-phosphate + D-Xylulose 5-phosphate <=> D-Fructose 6-phosphate + D-Glyceraldehyde 3-phosphate. D-Fructose 6-phosphate + D-Glyceraldehyde 3-phosphate <=> D-Erythrose 4-phosphate + D-Xylulose 5-phosphate (R01067, EC 2.2.1.1). Catalysed by transketolase: tkt.
Step 9: D-Fructose 6-phosphate <=> alpha-D-Glucose 6-phosphate. alpha-D-Glucose 6-phosphate <=> D-Fructose 6-phosphate (R13199, EC 5.3.1.9). Catalysed by glucose-6-phosphate isomerase: pgi (COCCU_03910).
Step 10: alpha-D-Glucose 6-phosphate <=> beta-D-Glucose 6-phosphate (R02739, EC 5.3.1.9). Catalysed by glucose-6-phosphate isomerase: pgi.

Formaldehyde assimilation, ribulose monophosphate pathway (module M00345, partly present):
Step 1: D-Ribulose 5-phosphate + Formaldehyde <=> D-arabino-Hex-3-ulose 6-phosphate. Reaction R05338. No gene is listed for this step.
Step 2: D-arabino-Hex-3-ulose 6-phosphate <=> D-Fructose 6-phosphate. Reaction R05339. No gene is listed for this step.
Step 3: D-Fructose 6-phosphate => D-Fructose 1,6-bisphosphate. ATP + D-Fructose 6-phosphate <=> ADP + D-Fructose 1,6-bisphosphate (R00756, EC 2.7.1.11). Catalysed by ATP-dependent phosphofructokinase / diphosphate-dependent phosphofructokinase: pfkA (COCCU_06010).
Step 4: D-Fructose 1,6-bisphosphate <=> D-Glyceraldehyde 3-phosphate. D-Fructose 1,6-bisphosphate <=> Glycerone phosphate + D-Glyceraldehyde 3-phosphate (R01068, EC 4.1.2.13). Catalysed by fructose-bisphosphate aldolase, class II: fba (COCCU_12445).

Further reactions:
- D-Ribose 5-phosphate <=> 5-Phospho-alpha-D-ribose 1-diphosphate. ATP + D-Ribose 5-phosphate <=> AMP + 5-Phospho-alpha-D-ribose 1-diphosphate (R01049, EC 2.7.6.1). Catalysed by ribose-phosphate pyrophosphokinase: prs (COCCU_04490).
- D-Xylulose 5-phosphate => D-Glyceraldehyde 3-phosphate. D-Xylulose 5-phosphate + Orthophosphate <=> Acetyl phosphate + D-Glyceraldehyde 3-phosphate + H2O (R01621, EC 4.1.2.9). Catalysed by xylulose-5-phosphate/fructose-6-phosphate phosphoketolase: xpkA (COCCU_07130).
- D-Fructose 6-phosphate <=> D-Fructose 1,6-bisphosphate. Diphosphate + D-Fructose 6-phosphate <=> Orthophosphate + D-Fructose 1,6-bisphosphate (R00764, EC 2.7.1.90). Catalysed by ATP-dependent phosphofructokinase / diphosphate-dependent phosphofructokinase: pfkA.
- D-Fructose 1,6-bisphosphate => D-Fructose 6-phosphate. D-Fructose 1,6-bisphosphate + H2O <=> D-Fructose 6-phosphate + Orthophosphate (R00762, EC 3.1.3.11). Catalysed by fructose-1,6-bisphosphatase II: glpX (COCCU_04700).
- alpha-D-Glucose 6-phosphate <=> beta-D-Fructose 6-phosphate (R02740, EC 5.3.1.9). Catalysed by glucose-6-phosphate isomerase: pgi.
- D-Gluconic acid => 6-Phospho-D-gluconate. ATP + D-Gluconic acid <=> ADP + 6-Phospho-D-gluconate (R01737, EC 2.7.1.12). Catalysed by gluconokinase: gntK (COCCU_11120); gluconokinase: xylB (COCCU_13780).
- D-Ribose <=> D-Ribose 5-phosphate. ATP + D-Ribose <=> ADP + D-Ribose 5-phosphate (R01051, EC 2.7.1.15). Catalysed by ribokinase: rbsK (COCCU_10260).
- alpha-D-Ribose 1-phosphate <=> D-Ribose 5-phosphate (R01057, EC 5.4.2.2). Catalysed by phosphoglucomutase: pgm (COCCU_11350).
- 2-Deoxy-D-ribose 5-phosphate <=> D-Glyceraldehyde 3-phosphate. 2-Deoxy-D-ribose 5-phosphate <=> D-Glyceraldehyde 3-phosphate + Acetaldehyde (R01066, EC 4.1.2.4). Catalysed by deoxyribose-phosphate aldolase: deoC (COCCU_01855).
- Deoxyribose <=> 2-Deoxy-D-ribose 5-phosphate. 2-Deoxy-D-ribose 5-phosphate + ADP <=> Deoxyribose + ATP (R02750, EC 2.7.1.15). Catalysed by ribokinase: rbsK.

Modules complete in this genome:
- Pentose phosphate pathway (Pentose phosphate cycle) (M00004)
- PRPP biosynthesis, ribose-5P => PRPP (M00005)
- Pentose phosphate pathway, oxidative phase, glucose-6P => ribulose-5P (M00006)
- Pentose phosphate pathway, non-oxidative phase, fructose-6P => ribose-5P (M00007)
